A KEGG organism pathway
Organism: Kribbella soli (Prokaryotes > Bacteria > Actinomycetota > Kribbella)
Derived from the reference map by orthology, which does not show that the pathway is active here.

## Reaction sequence 1 (genes listed for only part of it)
Step 1: L-Leucine <=> 4-Methyl-2-oxopentanoate. L-Leucine + 2-Oxoglutarate <=> 4-Methyl-2-oxopentanoate + L-Glutamate (R01090, EC 2.6.1.42). Catalysed by branched-chain amino acid aminotransferase: OG809_01305, OG809_26520, OG809_30365, OG809_40370.
Step 2: 4-Methyl-2-oxopentanoate + Enzyme N6-(lipoyl)lysine => [Dihydrolipoyllysine-residue (2-methylpropanoyl)transferase] S-(3-methylbutanoyl)dihydrolipoyllysine. 4-Methyl-2-oxopentanoate + Thiamin diphosphate <=> 3-Methyl-1-hydroxybutyl-ThPP + CO2 (R07601, EC 1.2.4.4). Catalysed by 2-oxoisovalerate dehydrogenase E1 component subunit alpha: OG809_08680, pdhA (OG809_10235); 2-oxoisovalerate dehydrogenase E1 component subunit beta: OG809_08675, OG809_10230; 2-oxoisovalerate dehydrogenase E1 component: OG809_16130. Then: 3-Methyl-1-hydroxybutyl-ThPP + Enzyme N6-(lipoyl)lysine <=> [Dihydrolipoyllysine-residue (2-methylpropanoyl)transferase] S-(3-methylbutanoyl)dihydrolipoyllysine + Thiamin diphosphate (R07602, EC 1.2.4.4). Catalysed by 2-oxoisovalerate dehydrogenase E1 component subunit alpha: OG809_08680, pdhA; 2-oxoisovalerate dehydrogenase E1 component subunit beta: OG809_08675, OG809_10230; 2-oxoisovalerate dehydrogenase E1 component: OG809_16130.
Step 3: [Dihydrolipoyllysine-residue (2-methylpropanoyl)transferase] S-(3-methylbutanoyl)dihydrolipoyllysine => 3-Methylbutanoyl-CoA + Enzyme N6-(dihydrolipoyl)lysine. 3-Methylbutanoyl-CoA + Enzyme N6-(dihydrolipoyl)lysine <=> CoA + [Dihydrolipoyllysine-residue (2-methylpropanoyl)transferase] S-(3-methylbutanoyl)dihydrolipoyllysine (R04097, EC 2.3.1.168). Catalysed by 2-oxoisovalerate dehydrogenase E2 component (dihydrolipoyl transacylase): OG809_08670, OG809_10225.
Step 4: Enzyme N6-(dihydrolipoyl)lysine => Enzyme N6-(lipoyl)lysine. Enzyme N6-(dihydrolipoyl)lysine + NAD+ <=> Enzyme N6-(lipoyl)lysine + NADH + H+ (R07618, EC 1.8.1.4). Catalysed by dihydrolipoyl dehydrogenase: lpdA (OG809_26250), lpdA (OG809_32600).
Step 5: From the product of step 3: 3-Methylbutanoyl-CoA => 3-Methylcrotonyl-CoA. 3-Methylbutanoyl-CoA + FAD <=> 3-Methylcrotonyl-CoA + FADH2 (R04095, EC 1.3.8.7). Catalysed by acyl-CoA dehydrogenase: OG809_11345, OG809_12145, OG809_38375.
Step 6: 3-Methylcrotonyl-CoA => 3-Methylglutaconyl-CoA. Reaction R04138. No gene is listed for this step.
Step 7: 3-Methylglutaconyl-CoA <=> (S)-3-Hydroxy-3-methylglutaryl-CoA. Reaction R02085. No gene is listed for this step.
Step 8: (S)-3-Hydroxy-3-methylglutaryl-CoA => Acetoacetate. (S)-3-Hydroxy-3-methylglutaryl-CoA <=> Acetyl-CoA + Acetoacetate (R01360, EC 4.1.3.4). Catalysed by hydroxymethylglutaryl-CoA lyase: OG809_12325.

## Reaction sequence 2
Step 1: Propanoyl-CoA => (S)-Methylmalonyl-CoA. ATP + Propanoyl-CoA + HCO3- <=> ADP + Orthophosphate + (S)-Methylmalonyl-CoA (R01859, EC 6.4.1.3). Catalysed by acetyl-CoA/propionyl-CoA/long-chain acyl-CoA carboxylase, biotin carboxylase, biotin carboxyl carrier protein: OG809_18675; acetyl-CoA/propionyl-CoA carboxylase carboxyl transferase subunit: OG809_25600; propionyl-CoA/long-chain acyl-CoA carboxylase carboxyl transferase subunit: OG809_18900; acyl-CoA carboxylase epsilon subunit: OG809_18895.
Step 2: (S)-Methylmalonyl-CoA <=> (R)-Methylmalonyl-CoA. (R)-Methylmalonyl-CoA <=> (S)-Methylmalonyl-CoA (R02765, EC 5.1.99.1). Catalysed by methylmalonyl-CoA/ethylmalonyl-CoA epimerase: OG809_31335, mce (OG809_40915).
Step 3: (R)-Methylmalonyl-CoA <=> Succinyl-CoA (R00833, EC 5.4.99.2). Catalysed by methylmalonyl-CoA mutase, N-terminal domain: OG809_18330.

## Further reactions
- 3-Methyl-2-oxobutanoic acid + Thiamin diphosphate => 2-Methyl-1-hydroxypropyl-ThPP. 3-Methyl-2-oxobutanoic acid + Thiamin diphosphate <=> 2-Methyl-1-hydroxypropyl-ThPP + CO2 (R07599, EC 1.2.4.4). Catalysed by 2-oxoisovalerate dehydrogenase E1 component subunit alpha: OG809_08680, pdhA; 2-oxoisovalerate dehydrogenase E1 component subunit beta: OG809_08675, OG809_10230; 2-oxoisovalerate dehydrogenase E1 component: OG809_16130.
- 2-Methyl-1-hydroxypropyl-ThPP + Enzyme N6-(lipoyl)lysine <=> [Dihydrolipoyllysine-residue (2-methylpropanoyl)transferase] S-(2-methylpropanoyl)dihydrolipoyllysine + Thiamin diphosphate (R07600, EC 1.2.4.4). Catalysed by 2-oxoisovalerate dehydrogenase E1 component subunit alpha: OG809_08680, pdhA; 2-oxoisovalerate dehydrogenase E1 component subunit beta: OG809_08675, OG809_10230; 2-oxoisovalerate dehydrogenase E1 component: OG809_16130.
- (S)-3-Methyl-2-oxopentanoic acid + Thiamin diphosphate => 2-Methyl-1-hydroxybutyl-ThPP. (S)-3-Methyl-2-oxopentanoic acid + Thiamin diphosphate <=> 2-Methyl-1-hydroxybutyl-ThPP + CO2 (R07603, EC 1.2.4.4). Catalysed by 2-oxoisovalerate dehydrogenase E1 component subunit alpha: OG809_08680, pdhA; 2-oxoisovalerate dehydrogenase E1 component subunit beta: OG809_08675, OG809_10230; 2-oxoisovalerate dehydrogenase E1 component: OG809_16130.
- Enzyme N6-(lipoyl)lysine + 2-Methyl-1-hydroxybutyl-ThPP => [Dihydrolipoyllysine-residue (2-methylpropanoyl)transferase] S-(2-methylbutanoyl)dihydrolipoyllysine + Thiamin diphosphate. 2-Methyl-1-hydroxybutyl-ThPP + Enzyme N6-(lipoyl)lysine <=> [Dihydrolipoyllysine-residue (2-methylpropanoyl)transferase] S-(2-methylbutanoyl)dihydrolipoyllysine + Thiamin diphosphate (R07604, EC 1.2.4.4). Catalysed by 2-oxoisovalerate dehydrogenase E1 component subunit alpha: OG809_08680, pdhA; 2-oxoisovalerate dehydrogenase E1 component subunit beta: OG809_08675, OG809_10230; 2-oxoisovalerate dehydrogenase E1 component: OG809_16130.
- [Dihydrolipoyllysine-residue (2-methylpropanoyl)transferase] S-(2-methylbutanoyl)dihydrolipoyllysine => (S)-2-Methylbutanoyl-CoA + Enzyme N6-(dihydrolipoyl)lysine. (S)-2-Methylbutanoyl-CoA + Enzyme N6-(dihydrolipoyl)lysine <=> CoA + [Dihydrolipoyllysine-residue (2-methylpropanoyl)transferase] S-(2-methylbutanoyl)dihydrolipoyllysine (R03174, EC 2.3.1.168). Catalysed by 2-oxoisovalerate dehydrogenase E2 component (dihydrolipoyl transacylase): OG809_08670, OG809_10225.
- (S)-2-Methylbutanoyl-CoA => 2-Methylbut-2-enoyl-CoA. (S)-2-Methylbutanoyl-CoA + Acceptor <=> 2-Methylbut-2-enoyl-CoA + Reduced acceptor (R03172, EC 1.3.8.7). Catalysed by acyl-CoA dehydrogenase: OG809_11345, OG809_12145, OG809_38375.
- 2-Methylbut-2-enoyl-CoA => (2S,3S)-3-Hydroxy-2-methylbutanoyl-CoA. (2S,3S)-3-Hydroxy-2-methylbutanoyl-CoA <=> 2-Methylbut-2-enoyl-CoA + H2O (R04204, EC 4.2.1.17). Catalysed by enoyl-CoA hydratase: OG809_40620; 3-hydroxyacyl-CoA dehydrogenase / enoyl-CoA hydratase / 3-hydroxybutyryl-CoA epimerase: OG809_29640.
- (2S,3S)-3-Hydroxy-2-methylbutanoyl-CoA <=> 2-Methylacetoacetyl-CoA. (2S,3S)-3-Hydroxy-2-methylbutanoyl-CoA + NAD+ <=> 2-Methylacetoacetyl-CoA + NADH + H+ (R04203, EC 1.1.1.35). Catalysed by 3-hydroxyacyl-CoA dehydrogenase / enoyl-CoA hydratase / 3-hydroxybutyryl-CoA epimerase: OG809_29640.
- 2-Methylacetoacetyl-CoA => Propanoyl-CoA + Acetyl-CoA. Propanoyl-CoA + Acetyl-CoA <=> CoA + 2-Methylacetoacetyl-CoA (R00927, EC 2.3.1.16). Catalysed by acetyl-CoA acyltransferase: OG809_29295.
- Acetyl-CoA <=> Acetoacetyl-CoA. 2 Acetyl-CoA <=> CoA + Acetoacetyl-CoA (R00238, EC 2.3.1.16, 2.3.1.9). Catalysed by acetyl-CoA C-acetyltransferase: OG809_19805, OG809_23420, OG809_29635, OG809_30560, OG809_40910; acetyl-CoA acyltransferase: OG809_29295.
- [Dihydrolipoyllysine-residue (2-methylpropanoyl)transferase] S-(2-methylpropanoyl)dihydrolipoyllysine => 2-Methylpropanoyl-CoA + Enzyme N6-(dihydrolipoyl)lysine. 2-Methylpropanoyl-CoA + Enzyme N6-(dihydrolipoyl)lysine <=> CoA + [Dihydrolipoyllysine-residue (2-methylpropanoyl)transferase] S-(2-methylpropanoyl)dihydrolipoyllysine (R02662, EC 2.3.1.168). Catalysed by 2-oxoisovalerate dehydrogenase E2 component (dihydrolipoyl transacylase): OG809_08670, OG809_10225.
- 2-Methylpropanoyl-CoA => 2-Methylprop-2-enoyl-CoA. 2-Methylpropanoyl-CoA + Acceptor <=> 2-Methylprop-2-enoyl-CoA + Reduced acceptor (R02661, EC 1.3.8.7). Catalysed by acyl-CoA dehydrogenase: OG809_11345, OG809_12145, OG809_38375.
- 2-Methylprop-2-enoyl-CoA => (S)-3-Hydroxyisobutyryl-CoA. 2-Methylprop-2-enoyl-CoA + H2O <=> (S)-3-Hydroxyisobutyryl-CoA (R04224, EC 4.2.1.17). Catalysed by enoyl-CoA hydratase: OG809_40620; 3-hydroxyacyl-CoA dehydrogenase / enoyl-CoA hydratase / 3-hydroxybutyryl-CoA epimerase: OG809_29640.
- (S)-Methylmalonate semialdehyde => Methylmalonate. (S)-Methylmalonate semialdehyde + NAD+ + H2O <=> Methylmalonate + NADH + H+ (R03869, EC 1.2.1.3). Catalysed by aldehyde dehydrogenase (NAD+): OG809_18490.
- 3-Methylcrotonyl-CoA <=> 3-Hydroxyisovaleryl-CoA. 3-Hydroxyisovaleryl-CoA <=> 3-Methylcrotonyl-CoA + H2O (R04137, EC 4.2.1.17). Catalysed by enoyl-CoA hydratase: OG809_40620; 3-hydroxyacyl-CoA dehydrogenase / enoyl-CoA hydratase / 3-hydroxybutyryl-CoA epimerase: OG809_29640.
- Acetoacetate <=> Acetoacetyl-CoA. Succinyl-CoA + Acetoacetate <=> Succinate + Acetoacetyl-CoA (R00410, EC 2.8.3.5). Catalysed by 3-oxoacid CoA-transferase subunit A: OG809_14135, OG809_19815; 3-oxoacid CoA-transferase subunit B: OG809_14130, OG809_19820.
- L-Valine <=> 3-Methyl-2-oxobutanoic acid. L-Valine + 2-Oxoglutarate <=> 3-Methyl-2-oxobutanoic acid + L-Glutamate (R01214, EC 2.6.1.42). Catalysed by branched-chain amino acid aminotransferase: OG809_01305, OG809_26520, OG809_30365, OG809_40370.
- 2-Methyl-3-oxopropanoate => Propanoyl-CoA. 2-Methyl-3-oxopropanoate + CoA + NAD+ <=> Propanoyl-CoA + CO2 + NADH + H+ (R00922, EC 1.2.1.27). Catalysed by malonate-semialdehyde dehydrogenase (acetylating) / methylmalonate-semialdehyde dehydrogenase: OG809_20200.
- L-Isoleucine <=> (S)-3-Methyl-2-oxopentanoic acid. L-Isoleucine + 2-Oxoglutarate <=> (S)-3-Methyl-2-oxopentanoic acid + L-Glutamate (R02199, EC 2.6.1.42). Catalysed by branched-chain amino acid aminotransferase: OG809_01305, OG809_26520, OG809_30365, OG809_40370.
- L-3-Aminoisobutanoate <=> (S)-Methylmalonate semialdehyde. L-3-Aminoisobutanoate + 2-Oxoglutarate <=> (S)-Methylmalonate semialdehyde + L-Glutamate (R04188, EC 2.6.1.22). Catalysed by 4-aminobutyrate aminotransferase / (S)-3-amino-2-methylpropionate transaminase / 5-aminovalerate transaminase: gabT (OG809_38290).

This pathway is Valine, leucine and isoleucine degradation - Kribbella soli.
KEGG pathway ksl00280
Class: Metabolism > Amino acid metabolism
